Phytohormone action > signalling peptides > CRP (cysteine-rich-peptide) category > EC1-peptide activity
Oryza sativa ssp. indica, MapMan bin assignment (PLAZA 5.0)

Identifier: 11.10.2.5
Parent bin: Phytohormone action > signalling peptides > CRP (cysteine-rich-peptide) category
Child terms with annotated genes: Phytohormone action > signalling peptides > CRP (cysteine-rich-peptide) category > EC1-peptide activity > EC1-precursor polypeptide (2)

Phytohormone action > signalling peptides > CRP (cysteine-rich-peptide) category > EC1-peptide activity > EC1-precursor polypeptide (2):
- OsR498G1221012800.01
- OsR498G0305753300.01
